CDP-diacylglycerol biosynthesis in Vreelandella zhuhanensis

Class: Phospholipid metabolism. Proteins placed by automatic annotation (unreviewed entries).

Sub-pathway: CDP-diacylglycerol from sn-glycerol 3-phosphate
Step 3 of 3: phosphatidate cytidylyltransferase (EC 2.7.7.41). Genes: GPM19_03845 (A0A7X3KQI5)
  a 1,2-diacyl-sn-glycero-3-phosphate + CTP + H(+) = a CDP-1,2-diacyl-sn-glycerol + diphosphate [RHEA:16229]
